A KEGG organism pathway
Organism: Balearica regulorum gibbericeps (East African grey crowned-crane) (Eukaryotes > Animals > Birds > other Neoaves)
Projected from a reference pathway through KEGG orthologs, so not all of it need apply to this organism.
Only part of this genome's gene assignments is listed here.

## Interactions and regulation (reference wiring, genes placed by orthology)
HGS binds TSG101.
RAN binds XPO1.
AFF4 binds CDK9, CCNT1/CCNT2, ELL/ELL2 and MLLT3/MLLT1.
CDK9 phosphorylates NELFA/NELFB/NELFCD and SUPT4H1.

## Genes
CDK9 (104629665): cyclin-dependent kinase 9 [K02211; EC 2.7.11.22, 2.7.11.23]
PPIA (104630813): peptidyl-prolyl cis-trans isomerase A [K03767; EC 5.2.1.8]
104629179: C-C chemokine receptor type 2-like [K04180]
104630492: C-C chemokine receptor type 5-like [K04180]
CXCR4 (104633630): C-X-C chemokine receptor type 4 [K04189]
CREBBP (104636291): CREB-binding protein [K04498; EC 2.3.1.48]
EP300 (104640440): histone acetyltransferase p300 [K04498; EC 2.3.1.48]
KAT2B (104633748): histone acetyltransferase KAT2B [K06062; EC 2.3.1.48]
CD4 (104630894): T-cell surface glycoprotein CD4-like [K06454]
RAN (104634025): GTP-binding nuclear protein Ran [K07936]
PIN1 (104636998): peptidyl-prolyl cis-trans isomerase NIMA-interacting 1 [K09578; EC 5.2.1.8]
MAP1A (104632695): microtubule-associated protein 1 [K10429]
MAP1B (104636397): microtubule-associated protein 1 [K10429]
SMARCB1 (104630874): SWI/SNF-related matrix-associated actin-dependent regulator of chromatin subfamily B member 1 [K11648]
HGS (104635717): hepatocyte growth factor-regulated tyrosine kinase substrate [K12182]
TSG101 (104633755): tumor susceptibility gene 101 protein [K12183]
CHMP4B (104634222): charged multivesicular body protein 4b-like [K12194]
CHMP6 (104634974): charged multivesicular body protein 6 [K12195]
VPS4B (104643176): LOW QUALITY PROTEIN: vacuolar protein sorting-associated protein 4B-like [K12196]
PDCD6IP (104633433): LOW QUALITY PROTEIN: programmed cell death 6-interacting protein-like [K12200]
XPO1 (104632469): exportin-1 [K14290]
NUP153 (104639628): nuclear pore complex protein Nup153 [K14296]
CPSF6 (104636439): cleavage and polyadenylation specificity factor subunit 6/7 [K14398]
104643189: interferon-induced GTP-binding protein Mx [K14754]
SUPT4H1 (104637647): transcription elongation factor SPT4 [K15171]
NELFA (104640484): negative elongation factor A [K15179]
NELFB (104643729): negative elongation factor B [K15180]
NELFCD (104636329): negative elongation factor C/D [K15181]
ELL (104635115): RNA polymerase II elongation factor ELL [K15183]
ELL2 (104643848): RNA polymerase II elongation factor ELL [K15183]
AFF4 (104640463): AF4/FMR2 family member 4 [K15185]
MLLT3 (104642721): YEATS domain-containing protein 1/3 [K15187]
MLLT1 (104643972): YEATS domain-containing protein 1/3 [K15187]
CCNT1 (104629560): cyclin T [K15188]
CCNT2 (104634548): cyclin T [K15188]
BICD1 (104635256): protein bicaudal D homolog 1 [K18739]
BICD2 (104640089): protein bicaudal D homolog 2 [K18739]
SAMHD1 (104641649): deoxynucleoside triphosphate triphosphohydrolase SAMHD1 [K22544; EC 3.1.5.-]
PSIP1 (104640158): PC4 and SFRS1-interacting protein [K25057]
SERINC5 (104640996): serine incorporator 5 [K25655]
SERINC3 (104630203): serine incorporator 3 [K25661]
MDFIC (104644009): MyoD family inhibitor domain-containing protein [K27688]

The pathway described above: Viral life cycle - HIV-1 - Balearica regulorum gibbericeps (East African grey crowned-crane)
KEGG pathway breg03250
Class: Genetic Information Processing > Information processing in viruses
